Two-component system - Nodularia sphaerocarpa
KEGG pathway nsph02020
Organism: Nodularia sphaerocarpa (Prokaryotes > Bacteria > Cyanobacteriota > Nodularia)
Derived from the reference map by orthology, which does not show that the pathway is active here.
Class: Environmental Information Processing > Signal transduction

Interactions and regulation (reference wiring, genes placed by orthology):
- Key: -> activation, -| inhibition, => induced expression, =| repressed expression, --- binding, -+- dissociation, ..> indirect effect, -/- lost interaction, ... state change.
- Orthophosphate is linked to sphS (relation type not given)
- sphS -> sphR (phosphorylation)
- Potassium cation -> kdpD
- Manganese is linked to resE_3 (relation type not given)
- resE_3 -> mprA_2 (phosphorylation)
- resE_2 -> mprA_3 (phosphorylation)
- sasA -> walR_3 (phosphorylation)
- Hydrogen is linked to the complex of hydA + hydB (relation type not given)
- mcpB_2 -> patA_7; mprA_7/phoB_2 (phosphorylation)
- BDGGKGIB_04449 [cheW] -> cheB/cheR/phoR_1 (phosphorylation)
- the complex of BDGGKGIB_00318 [pixI]/BDGGKGIB_02719 [pixI] + mcpP/mcpA + frzE_1/cheA -> patA_1 group (patA_1, patA_3, patA_4, patA_5); phoP_2/phoP_5 (phosphorylation)

Genes:
- sphS (BDGGKGIB_02184): Sensor protein SphS [K07636; EC 2.7.13.3]
- sphR (BDGGKGIB_02183): Alkaline phosphatase synthesis transcriptional regulatory protein SphR [K07657]
- sphX_1 (BDGGKGIB_00051): Protein SphX [K02040]
- pstS (BDGGKGIB_00541): Phosphate-binding protein PstS [K02040]
- sphX_2 (BDGGKGIB_01143): Protein SphX [K02040]
- pstS1_1 (BDGGKGIB_02318): Phosphate-binding protein PstS 1 [K02040]
- kdpD (BDGGKGIB_02466): Sensor protein KdpD [K07646; EC 2.7.13.3]
- kdpA_1 (BDGGKGIB_02469): Potassium-transporting ATPase potassium-binding subunit [K01546]
- kdpA_2 (BDGGKGIB_03588): Potassium-transporting ATPase potassium-binding subunit [K01546]
- kdpB_1 (BDGGKGIB_02468): Potassium-transporting ATPase ATP-binding subunit [K01547; EC 7.2.2.6]
- kdpB_2 (BDGGKGIB_03589): Potassium-transporting ATPase ATP-binding subunit [K01547; EC 7.2.2.6]
- kdpC_1 (BDGGKGIB_02467): Potassium-transporting ATPase KdpC subunit [K01548]
- kdpC_2 (BDGGKGIB_03590): Potassium-transporting ATPase KdpC subunit [K01548]
- ctaA (BDGGKGIB_04429): Heme A synthase [K02259; EC 1.17.99.9]
- dnaA (BDGGKGIB_00001): Chromosomal replication initiator protein DnaA [K02313]
- resE_3 (BDGGKGIB_02137): Sensor histidine kinase ResE [K11520; EC 2.7.13.3]
- mprA_2 (BDGGKGIB_01150): Response regulator MprA [K11521]
- resE_2 (BDGGKGIB_01652): Sensor histidine kinase ResE [K07769; EC 2.7.13.3]
- mprA_3 (BDGGKGIB_02484): Response regulator MprA [K11332]
- sasA (BDGGKGIB_02130): Adaptive-response sensory-kinase SasA [K08479; EC 2.7.13.3]
- walR_3 (BDGGKGIB_03624): Transcriptional regulatory protein WalR [K10697]
- walR_1 (BDGGKGIB_02110): Transcriptional regulatory protein WalR [K11329]
- ddpX (BDGGKGIB_03377): D-alanyl-D-alanine dipeptidase [K08641; EC 3.4.13.22]
- yodJ (BDGGKGIB_02697): Putative carboxypeptidase YodJ [K07260; EC 3.4.17.14]
- BDGGKGIB_02317: NAD-dependent malic enzyme [K00027; EC 1.1.1.38]
- desA_2 (BDGGKGIB_02540): Delta(12)-fatty-acid desaturase [K10255; EC 1.14.19.23, 1.14.19.45]
- glnB (BDGGKGIB_03741): Nitrogen regulatory protein P-II [K04751]
- glnA (BDGGKGIB_03663): Glutamine synthetase [K01915; EC 6.3.1.2]
- pilE (BDGGKGIB_02247): Fimbrial protein [K02650]
- hydA (BDGGKGIB_00150): Periplasmic [NiFe] hydrogenase small subunit [K23548; EC 1.12.99.6]
- hydB (BDGGKGIB_00157): Periplasmic [NiFe] hydrogenase large subunit [K23549; EC 1.12.99.6]
- cheR (BDGGKGIB_03747): Chemotaxis protein methyltransferase [K00575, K13924; EC 2.1.1.80, 2.1.1.80, 3.1.1.61]
- phoR_1 (BDGGKGIB_01704): Alkaline phosphatase synthesis sensor protein PhoR [K13924; EC 2.1.1.80, 3.1.1.61]
- BDGGKGIB_04449: hypothetical protein [K03408]
- cheB (BDGGKGIB_03746): Chemotaxis response regulator protein-glutamate methylesterase [K03412; EC 3.1.1.61, 3.5.1.44]
- mcpB_2 (BDGGKGIB_04450): Methyl-accepting chemotaxis protein McpB [K02660]
- patA_7 (BDGGKGIB_04445): Protein PatA [K02657]
- mprA_7 (BDGGKGIB_04446): Response regulator MprA [K02658]
- phoB_2 (BDGGKGIB_04448): Phosphate regulon transcriptional regulatory protein PhoB [K02658]
- mcpP (BDGGKGIB_00319): Methyl-accepting chemotaxis protein McpP [K11525]
- mcpA (BDGGKGIB_02718): Methyl-accepting chemotaxis protein McpA [K11525]
- BDGGKGIB_00318: hypothetical protein [K11524]
- BDGGKGIB_02719: hypothetical protein [K11524]
- frzE_1 (BDGGKGIB_00320): Gliding motility regulatory protein [K11526]
- cheA (BDGGKGIB_02717): Chemotaxis protein CheA [K11526]
- patA_1 (BDGGKGIB_00316): Protein PatA [K11522]
- patA_3 (BDGGKGIB_01436): Protein PatA [K11522]
- patA_4 (BDGGKGIB_01793): Protein PatA [K11522]
- patA_5 (BDGGKGIB_02721): Protein PatA [K11522]
- phoP_2 (BDGGKGIB_00317): Alkaline phosphatase synthesis transcriptional regulatory protein PhoP [K11523]
- phoP_5 (BDGGKGIB_02720): Alkaline phosphatase synthesis transcriptional regulatory protein PhoP [K11523]
- cph1_3 (BDGGKGIB_03012): Phytochrome-like protein cph1 [K11354; EC 2.7.13.3]
- BDGGKGIB_03929: Monocarboxylate 2-oxoacid-binding periplasmic protein [K11688]
- BDGGKGIB_03931: hypothetical protein [K11689]
- dctM (BDGGKGIB_03930): C4-dicarboxylate TRAP transporter large permease protein DctM [K11690]
- BDGGKGIB_01868: Cyclic AMP receptor protein [K10914]
- glsA1 (BDGGKGIB_00578): Glutaminase 1 [K01425; EC 3.5.1.2]
- glsA2 (BDGGKGIB_02740): Glutaminase 2 [K01425; EC 3.5.1.2]
- cydA (BDGGKGIB_04417): Cytochrome bd ubiquinol oxidase subunit 1 [K00425; EC 7.1.1.7]
- cydB (BDGGKGIB_04416): Cytochrome bd-I ubiquinol oxidase subunit 2 [K00426; EC 7.1.1.7]
- BDGGKGIB_01009: hypothetical protein [K12340]
- kpsD_1 (BDGGKGIB_00851): Polysialic acid transport protein KpsD [K01991]
- kpsD_2 (BDGGKGIB_00984): Polysialic acid transport protein KpsD [K01991]
- yfkJ (BDGGKGIB_00995): Low molecular weight protein-tyrosine-phosphatase YfkJ [K25307; EC 3.1.3.48]
- sacA (BDGGKGIB_04458): UDP-N-acetylglucosamine 2-epimerase [K01791; EC 5.1.3.14]
